# Lipid metabolism > phytosterol biosynthesis > phytosterol C4-demethylation complex

Organism: Beta vulgaris
Source: MapMan bin assignment (PLAZA 5.0)

Lipid metabolism > phytosterol biosynthesis > phytosterol C4-demethylation complex > methylsterol monooxygenase component SMO1 (1):
EL10Ac5g12630

Lipid metabolism > phytosterol biosynthesis > phytosterol C4-demethylation complex > methylsterol monooxygenase component SMO2 (1):
EL10Ac7g16077

Lipid metabolism > phytosterol biosynthesis > phytosterol C4-demethylation complex > 3-beta hydroxysteroid dehydrogenase component CSD (2):
EL10Ac3g06012, EL10Ac9g21970

Lipid metabolism > phytosterol biosynthesis > phytosterol C4-demethylation complex > sterone ketoreductase component SKR (2):
EL10Ac3g06810, EL10Ac3g06811

Lipid metabolism > phytosterol biosynthesis > phytosterol C4-demethylation complex > scaffold protein component ERG28 (1):
EL10Ac1g02330

Identifier: 5.5.2
Parent bin: Lipid metabolism > phytosterol biosynthesis
Child terms with annotated genes: Lipid metabolism > phytosterol biosynthesis > phytosterol C4-demethylation complex > methylsterol monooxygenase component SMO1 (1); Lipid metabolism > phytosterol biosynthesis > phytosterol C4-demethylation complex > methylsterol monooxygenase component SMO2 (1); Lipid metabolism > phytosterol biosynthesis > phytosterol C4-demethylation complex > 3-beta hydroxysteroid dehydrogenase component CSD (2); Lipid metabolism > phytosterol biosynthesis > phytosterol C4-demethylation complex > sterone ketoreductase component SKR (2); Lipid metabolism > phytosterol biosynthesis > phytosterol C4-demethylation complex > scaffold protein component ERG28 (1)
